# LOC106343168 targets (part 2 of 2)

Organism: Brassica oleracea
Source: PlantRegMap

Genes with the motif in their promoter, continued:
LOC106329377, LOC106331596, LOC106334212, LOC106334987, LOC106311797, LOC106294933, LOC106307940, LOC106338875, LOC106313321, LOC106308615, LOC106332348, TRNAP-AGG, LOC106313033, LOC106292965, LOC106320952, LOC106303709, LOC106293399, LOC106305450, LOC106316763, LOC106294629, LOC106333493, LOC106293235, LOC106327550, LOC106304282, LOC106318526,
LOC106340072, LOC106343560, LOC106331385, LOC106321393, LOC106342559, LOC106323833, LOC106333110, LOC106313030, LOC106321551, LOC106328376, LOC106343488, LOC106307884, LOC106340385, LOC106335141, LOC106342192, LOC106328294, LOC106310615, LOC106295172, LOC106317716, LOC106310648, LOC106337433, LOC106337381, LOC106310202, LOC106298557, LOC106340824,
LOC106309934, LOC106327367, LOC106310843, LOC106299253, LOC106326932, LOC106308724, LOC106323345, LOC106303037, LOC106310552, LOC106293503, LOC106307272, LOC106299708, LOC106323761, LOC106319991, LOC106303720, LOC106313758, LOC106299039, LOC106340851, LOC106338478, LOC106335698, LOC106313480, LOC106295572, LOC106296526, LOC106305198, LOC106319762,
LOC106298369, LOC106301373, LOC106324588, LOC106315649, LOC106332255, LOC106312964, LOC106337707, LOC106296276, LOC106343865, LOC106305427, LOC106316305, LOC106306130, LOC106342232, LOC106324608, LOC106334844, LOC106310721, LOC106337083, LOC106292625, LOC106341933, LOC106312329, LOC106308276, LOC106324925, LOC106306704, LOC106304708, LOC106335688,
LOC106313944, LOC106301988, LOC106332463, LOC106331473, LOC106301085, LOC106309608, LOC106342672, LOC106309894, LOC106343173, LOC106304993, LOC106337396, LOC106311061, LOC106315941, LOC106325941, LOC106294873, LOC106336223, LOC106299984, LOC106333316, LOC106337370, LOC106303253, LOC106336023, LOC106341369, LOC106319346, LOC106335215, LOC106328265,
LOC106335697, LOC106306081, LOC106295663, LOC106333702, LOC106337027, LOC106337425, LOC106297085, LOC106319176, LOC106295649, LOC106328049, LOC106320519, LOC106302474, LOC106333923, LOC106328029, LOC106315566, LOC106304809, LOC106343956, LOC106303943, LOC106317442, LOC106293350, LOC106331723, LOC106310705, LOC106292599, LOC106307571, LOC106328479,
LOC106316040, LOC106326816, LOC106322832, LOC106334998, LOC106305396, LOC106328206, LOC106303987, LOC106330032, LOC106300228, LOC106312186, LOC106301204, LOC106300241, LOC106336343, LOC106343430, LOC106307689, LOC106327425, LOC106295304, LOC106296034, LOC106322769, LOC106342152, LOC106323809, LOC106293754, LOC106305299, LOC106316680, LOC106335857,
LOC106296305, LOC106340613, LOC106316619, LOC106294050, LOC106301372, LOC106297811, LOC106338127, LOC106315281, LOC106311882, LOC106301518, LOC106301744, LOC106316433, LOC106327081, LOC106331022, LOC106312920, LOC106304215, LOC106334562, LOC106322230, LOC106322810, LOC106315692, LOC106307811, LOC106315791, LOC106335704, LOC106296741, LOC106342826,
LOC106299444, LOC106316846, LOC106342891, LOC106332555, LOC106305769, LOC106305912, LOC106309969, LOC106294595, LOC106310752, LOC106330698, LOC106303984, LOC106336334, LOC106296450, LOC106333267, LOC106338880, LOC106308997, LOC106339445, LOC106316498, LOC106323271, LOC106326665, LOC106327116, LOC106306452, LOC106328852, LOC106340709, LOC106295187,
LOC106312668, LOC106298326, LOC106320623, LOC106309535, LOC106304495, LOC106294936, LOC106331256, LOC106293876, LOC106292842, LOC106298262, LOC106329556, LOC106295327, LOC106307638, LOC106336452, LOC106337627, LOC106344942, LOC106293702, LOC106293965, LOC106301843, LOC106324953, LOC106317359, LOC106301326, LOC106326101, LOC106343878, LOC106305211,
LOC106336010, LOC106293842, LOC106292889, LOC106341348, LOC106304382, LOC106309835, LOC106319527, LOC106313387, LOC106320893, LOC106312053, LOC106293534, LOC106301903, LOC106310139, LOC106305481, LOC106324285, LOC106339959, LOC106329422, LOC106318700, LOC106336698, LOC106311705, LOC106314343, LOC106293802, LOC106335701, LOC106297607, LOC106335662,
LOC106292698, LOC106307201, LOC106304595, LOC106295513, LOC106333736, LOC106342297, LOC106332058, LOC106307122, LOC106343328, LOC106328070, LOC106292693, LOC106334557, LOC106334909, LOC106342756, LOC106309628, LOC106321609, LOC106314699, LOC106333892, LOC106324251, LOC106329763, LOC106320422, LOC106341813, LOC106296520, LOC106304224, LOC106327757,
LOC106323790, LOC106324278, LOC106338741, LOC106316640, LOC106330919, LOC106342304, LOC106339996, LOC106318362, LOC106315329, LOC106296673, LOC106307286, LOC106333031, LOC106294091, LOC106306793, LOC106342595, LOC106300656, LOC106338777, LOC106336656, LOC106340514, LOC106299574, LOC106343804, LOC106302729, LOC106296859, LOC106319706, LOC106332968,
LOC106311933, LOC106312276, LOC106298678, LOC106316257, LOC106325658, LOC106305260, LOC106339420, LOC106313560, LOC106302946, LOC106316554, LOC106337467, LOC106305904, LOC106294256, LOC106335117, LOC106325209, LOC106293998, LOC106322455, LOC106330109, LOC106306198, LOC106341947, LOC106344875, LOC106321627, LOC106332819, LOC106301883, LOC106318428,
LOC106311850, LOC106306694, LOC106335631, LOC106341030, LOC106328772, LOC106313330, LOC106311855, LOC106295441, LOC106319772, LOC106321035, LOC106312049, LOC106323912, LOC106315686, LOC106303736, LOC106315373, LOC106320871, LOC106303939, LOC106306337, LOC106299927, LOC106315014, LOC106293868, LOC106313140, LOC106296327, LOC106301063, LOC106341137,
LOC106340118, LOC106313501, LOC106309834, LOC106292779, LOC106325302, LOC106300193, LOC106325773, LOC106318712, LOC106326181, LOC106333141, LOC106320748, LOC106313027, LOC106318832, LOC106308308, LOC106324002, LOC106332078, LOC106298425, LOC106311560, LOC106310998, LOC106300973, LOC106299897, LOC106305489, LOC106342560, LOC106344040, LOC106329375,
LOC106316484, LOC106306822, LOC106344328, LOC106310911, LOC106329394, LOC106311731, LOC106302698, LOC106328814, LOC106315914, LOC106314779, LOC106313505, LOC106301969, LOC106329870, LOC106339585, LOC106327977, LOC106328773, LOC106307648, LOC106300995, LOC106332124, LOC106298847, LOC106319385, LOC106309942, LOC106296261, LOC106307748, LOC106334475,
LOC106331908, LOC106324614, LOC106333294, LOC106308867, LOC106334460, LOC106312864, LOC106337530, LOC106325107, LOC106343046, LOC106316151, LOC106294394, LOC106323703, LOC106306203, LOC106344982, LOC106321644, LOC106327996, LOC106344188, LOC106300565, LOC106295828, LOC106299968, LOC106323403, LOC106315538, LOC106299363, LOC106328135, LOC106292364,
LOC106325943, LOC106319019, LOC106299644, LOC106334637, LOC106293113, LOC106335458, LOC106311962, LOC106330192, LOC106304144, LOC106296933, LOC106323812, LOC106340560, LOC106311472, LOC106304139, LOC106333917, LOC106329091, LOC106305330, LOC106343268, LOC106326532, LOC106309179, LOC106302040, LOC106308044, LOC106296918, LOC106297131, LOC106301046,
LOC106312971, LOC106341941, LOC106306028, LOC106295437, LOC106336293, LOC106310316, LOC106341380, LOC106321745, LOC106305953, LOC106327787, LOC106319740, LOC106331635, LOC106320416, LOC106305068, LOC106339942, LOC106329253, LOC106295175, LOC106302045, LOC106311181, LOC106307754, LOC106341460, LOC106336103, LOC106317517, LOC106309900, LOC106295246,
LOC106342869, LOC106314568, LOC106305638, LOC106317980, LOC106316144, LOC106319298, LOC106344095, LOC106341721, LOC106293398, LOC106300216, LOC106298264, LOC106313176, LOC106324633, LOC106342025, LOC106327927, LOC106326436, LOC106337956, LOC106299795, LOC106344390, LOC106315777, LOC106320765, LOC106309249, LOC106336275, LOC106309563, LOC106325483,
LOC106327580, LOC106310474, LOC106322833, LOC106318807, LOC106327910, LOC106319650, LOC106334528, LOC106320137, LOC106327235, LOC106316856, LOC106308786, LOC106326176, LOC106315326, LOC106304861, LOC106302528, LOC106327136, LOC106342024, LOC106293051, LOC106326842, LOC106325520, LOC106293660, LOC106332907, LOC106338033, LOC106321009, LOC106320563,
LOC106331080, LOC106295139, LOC106340564, LOC106320034, LOC106332064, LOC106342180, LOC106311298, LOC106318207, LOC106317133, LOC106307200, LOC106301607, LOC106324232, LOC106325123, LOC106318237, LOC106341014, LOC106293132, LOC106316362, LOC106336266, LOC106336849, LOC106304137, LOC106313831, LOC106332315, LOC106292878, LOC106335564, LOC106300816,
LOC106294691, LOC106310080, LOC106317950, LOC106327477, LOC106300806, LOC106319450, LOC106295805, LOC106295142, LOC106341982, LOC106319487, LOC106335565, LOC106328232, LOC106299540, LOC106321041, LOC106319887, LOC106323943, LOC106293423, LOC106299175, LOC106343768, LOC106312635, LOC106328300, LOC106328738, LOC106327844, LOC106305047, LOC106300570,
LOC106322648, LOC106313975, LOC106335996, LOC106340197, LOC106326381, LOC106328573, LOC106296758, LOC106338296, LOC106343496, LOC106340254, LOC106299647, LOC106315226, LOC106319172, LOC106301985, LOC106302397, LOC106310156, LOC106298537, LOC106325270, LOC106324465, LOC106319610, LOC106341557, LOC106303226, LOC106313405, LOC106312216, LOC106310828,
LOC106309091, LOC106319444, LOC106294193, LOC106337227, LOC106296393, LOC106323406, LOC106319936, LOC106325422, LOC106345106, LOC106315464, LOC106327049, LOC106330115, LOC106322844, LOC106298938, LOC106299054, LOC106294241, LOC106325009, LOC106322622, LOC106331579, LOC106344554, LOC106344787, LOC106336017, LOC106342382, LOC106307671, LOC106293001,
LOC106318199, LOC106334279, LOC106310218, LOC106305708, LOC106302102, LOC106325258, LOC106318099, LOC106302308, LOC106332634, LOC106303166, LOC106342603, LOC106328387, LOC106307160, LOC106325154, LOC106341686, LOC106339409, LOC106307818, LOC106306444, LOC106328808, LOC106333944, LOC106311011, LOC106328113, LOC106312190, LOC106308691, LOC106341988,
TRNAF-GAA, LOC106319051, LOC106332622, LOC106342732, LOC106322570, LOC106323509, LOC106334665, LOC106320163, LOC106324638, LOC106317570, LOC106319252, LOC106316708, LOC106335064, LOC106295936, LOC106324222, LOC106315194, LOC106328730, LOC106299681, LOC106293786, LOC106310963, LOC106316511, LOC106328178, LOC106332525, LOC106338464, LOC106328907,
LOC106334651, LOC106338657, LOC106337703, LOC106300741, LOC106293300, LOC106318643, LOC106325736, LOC106327133, LOC106318610, LOC106297002, LOC106292893, LOC106340390, LOC106304256, LOC106324884, LOC106292465, LOC106300846, LOC106305247, LOC106318383, LOC106323839, LOC106292271, LOC106299879, LOC106324598, LOC106331728, LOC106297197, LOC106298245,
LOC106325971, LOC106315159, LOC106327601, LOC106315771, LOC106342830, LOC106325795, LOC106308188, LOC106299015, LOC106297060, LOC106343570, LOC106331388, LOC106304953, LOC106298859, LOC106319518, LOC106306782, LOC106295067, LOC106295346, LOC106295376, LOC106326584, LOC106326174, LOC106313259, LOC106326170, LOC106298407, LOC106337149, LOC106311904,
LOC106322441, LOC106295007, LOC106332152, LOC106317832, LOC106298531, LOC106295862, LOC106342988, LOC106310713, LOC106339570, LOC106296804, LOC106313626, LOC106335880, TRNAT-AGU, LOC106336593, LOC106328266, LOC106314697, LOC106329252, LOC106337169, LOC106336203, LOC106299475, LOC106299886, LOC106323024, LOC106292200, LOC106312764, LOC106324696,
LOC106311767, LOC106292933, LOC106342642, LOC106313127, LOC106328945, LOC106331570, LOC106301958, LOC106293819, LOC106336463, LOC106299702, LOC106343235, LOC106316723, LOC106326940, LOC106298530, LOC106299986, LOC106335567, LOC106309495, LOC106331912, TRNAQ-CUG, LOC106335043, LOC106300244, LOC106310178, LOC106327152, LOC106296770, LOC106341432,
LOC106344229, LOC106343954, LOC106322553, LOC106316256, LOC106322709, LOC106307246, LOC106331265, LOC106337701, LOC106298462, LOC106306455, LOC106306764, LOC106308858, LOC106310065, LOC106300716, LOC106293256, LOC106313586, LOC106312758, LOC106306288, LOC106304156, LOC106319440, LOC106300827, LOC106329013, LOC106312637, LOC106300037, LOC106312671,
LOC106299682, LOC106300676, LOC106335539, LOC106321005, LOC106332681, LOC106300672, LOC106312055, LOC106329662, LOC106325280, LOC106317272, LOC106319970, LOC106299868, LOC106321477, LOC106298342, LOC106326152, LOC106318686, LOC106332335, LOC106340200, LOC106340711, LOC106313066, LOC106329551, LOC106318478, LOC106341310, LOC106312504, LOC106337498,
LOC106340475, LOC106336512, LOC106339708, LOC106303822, LOC106317729, LOC106318429, LOC106340425, LOC106310616, LOC106326650, LOC106342344, LOC106304338, LOC106340756, LOC106296591, LOC106323484, LOC106320161, LOC106306794, LOC106299410, LOC106312934, LOC106306185, LOC106338945, LOC106296088, LOC106313879, LOC106339855, LOC106305155, LOC106304858,
LOC106329787, LOC106327714, LOC106325729, LOC106324681, LOC106331863, LOC106341929, LOC106343120, LOC106313863, LOC106299530, LOC106322045, LOC106329374, LOC106312097, LOC106292903, LOC106308795, LOC106309735, LOC106307530, LOC106324924, LOC106326414, LOC106317997, LOC106321998, LOC106342885, LOC106293355, LOC106324647, LOC106311363, LOC106295843,
LOC106298080, LOC106310133, LOC106301417, LOC106299360, LOC106313791, LOC106328784, LOC106319978, LOC106321254, LOC106342383, LOC106332432, LOC106307039, LOC106318878, LOC106328255, LOC106307619, LOC106317243, LOC106319071, LOC106336031, LOC106339595, LOC106332533, LOC106335251, LOC106332218, LOC106313206, LOC106300459, LOC106312377, LOC106316835,
LOC106307895, LOC106332936, LOC106324245, LOC106312362, LOC106295433, LOC106311001, LOC106293538, LOC106313144, LOC106296103, LOC106312763, LOC106338434, LOC106299521, LOC106332744, LOC106345104, LOC106293021, LOC106332267, LOC106316376, LOC106307088, LOC106311688, LOC106317008, LOC106311658, LOC106298370, LOC106304031, LOC106332362, LOC106334961,
LOC106293721, LOC106306735, LOC106318569, LOC106342281, LOC106307939, LOC106344093, LOC106325560, LOC106343751, LOC106336394, LOC106317405, LOC106298124, LOC106332207, LOC106321163, LOC106296817, LOC106296907, LOC106327423, LOC106342652, LOC106297505, LOC106309363, LOC106314168, LOC106307953, LOC106342207, LOC106314096, LOC106320836, LOC106311087,
LOC106310336, LOC106306615, LOC106312727, LOC106294490, LOC106311642, LOC106316978, LOC106329523, LOC106308046, LOC106310611, LOC106296897, LOC106306856, LOC106331767, LOC106331308, LOC106343429, LOC106294922, LOC106327193, LOC106295567, LOC106331939, LOC106325409, LOC106320030, LOC106340520, LOC106293175, LOC106295890, LOC106317211, LOC106301818,
LOC106341667, LOC106314608, LOC106336965, LOC106308422, LOC106301888, LOC106292737, LOC106305997, LOC106306851, LOC106328381, LOC106301612, LOC106310551, LOC106310581, LOC106321231, LOC106294774, LOC106306438, LOC106299738, LOC106299002, LOC106306252, LOC106329366, LOC106334789, LOC106292221, LOC106341226, LOC106343396, LOC106317258, LOC106342426,
LOC106303907, LOC106326825, LOC106322162, LOC106320067, LOC106305747, LOC106328821, LOC106292597, LOC106298976, LOC106333247, LOC106342208, LOC106297175, LOC106305926, LOC106326374, LOC106299227, LOC106339164, LOC106309707, LOC106312447, LOC106299357, LOC106305049, LOC106312378, LOC106304240, LOC106313415, LOC106328448, LOC106336981, LOC106296156,
LOC106321467, LOC106319174, LOC106304080, LOC106303423, LOC106344648, LOC106331959, LOC106332025, LOC106310549, LOC106330233, LOC106315469, LOC106341778, LOC106294156, LOC106327078, LOC106316639, LOC106320959, LOC106339298, LOC106317388, LOC106340050, LOC106309547, LOC106324062, LOC106321171, LOC106340487, LOC106343843, LOC106319321, LOC106329623,
LOC106341844, LOC106297832, LOC106341765, LOC106344867, LOC106320068, LOC106333795, LOC106292740, LOC106335484, LOC106294101, LOC106342497, LOC106298664, LOC106314058, LOC106338749, LOC106337135, LOC106336605, LOC106328107, LOC106339562, LOC106294041, LOC106316100, LOC106340505, LOC106315302, LOC106315271, LOC106320794, LOC106306709, LOC106300466,
LOC106335903, LOC106312686, LOC106340218, LOC106299821, LOC106322048, LOC106337854, LOC106302274, LOC106311558, LOC106334639, LOC106317356, LOC106337073, LOC106323751, LOC106327835, LOC106323827, LOC106339903, LOC106328316, LOC106335999, LOC106343867, LOC106292800, LOC106319309, LOC106327135, LOC106324379, LOC106314219, LOC106296978, LOC106294737,
LOC106318477, LOC106328374, LOC106301601, LOC106295746, LOC106329977, LOC106344282, LOC106300571, LOC106309500, LOC106312412, LOC106306882, LOC106309768, LOC106325880, LOC106342901, LOC106292723, LOC106334731, LOC106329175, LOC106306608, LOC106341805, LOC106340683, LOC106295558, LOC106305620, LOC106302298, LOC106316790, LOC106328604, LOC106340908,
LOC106317878, LOC106307358, LOC106309915, LOC106341112, LOC106339685, LOC106295693, LOC106299829, LOC106334708, LOC106295908, LOC106315349, LOC106305806, LOC106343887, LOC106334985, LOC106339477, LOC106342780, LOC106306987, LOC106295640, LOC106296048, LOC106317731, LOC106328832, LOC106312757, LOC106299703, LOC106329053, LOC106310673, LOC106337835,
LOC106299763, LOC106337536, LOC106311568, LOC106324787, LOC106318530, LOC106294676, LOC106343918, LOC106322565, LOC106310192, LOC106298051, LOC106332341, LOC106299158, LOC106335788, LOC106336536, LOC106343431, LOC106295870, LOC106341958, LOC106300439, LOC106318617, LOC106313418, LOC106306278, LOC106317164, LOC106311515, LOC106320312, LOC106292984,
LOC106328576, LOC106335304, LOC106300739, LOC106336028, LOC106324718, LOC106341736, LOC106297021, LOC106319340, LOC106301378, LOC106306574, LOC106342011, LOC106311628, LOC106342931, LOC106312859, LOC106296883, LOC106341353, LOC106331324, LOC106332161, LOC106295637, LOC106301071, LOC106321448, LOC106294522, LOC106298074, LOC106338482, LOC106311203,
LOC106339840, LOC106300549, LOC106312794, LOC106333164, LOC106296344, LOC106324233, LOC106335279, LOC106310049, LOC106297988, LOC106332742, LOC106342477, LOC106343809, LOC106319836, LOC106312176, LOC106307472, LOC106304664, LOC106306014, LOC106334874, LOC106325743, LOC106297063, LOC106328075, LOC106325042, LOC106317362, LOC106306790, LOC106292764,
LOC106297802, LOC106296025, LOC106331614, LOC106337458, LOC106327986, LOC106322680, LOC106300740, LOC106312289, LOC106333700, LOC106307037, LOC106293174, LOC106326678, LOC106295054, LOC106300035, LOC106341876, LOC106333613, LOC106306978, LOC106331798, LOC106335262, LOC106337431, LOC106322684, LOC106339923, LOC106292554, LOC106307886, LOC106331034,
LOC106317063, LOC106302269, LOC106329561, LOC106343082, LOC106295366, LOC106317223, LOC106329102, LOC106309884, LOC106340910, LOC106339517, LOC106318253, LOC106342829, LOC106296961, LOC106323951, LOC106296365, LOC106314111, LOC106317618, LOC106332276, LOC106305501, LOC106304623, LOC106304162, LOC106306002, LOC106322771, LOC106341713, LOC106325200,
LOC106344584, LOC106342399, LOC106326982, LOC106294875, LOC106323955, LOC106306804, LOC106311612, LOC106343675, LOC106300976, LOC106293452, LOC106304776, LOC106315331, LOC106342030, LOC106341384, LOC106308079, LOC106324831, LOC106302406, LOC106341210, LOC106321186, LOC106308099, LOC106317809, LOC106337806, LOC106295492, LOC106306390, LOC106326970,
LOC106327080, LOC106302225, LOC106295979, LOC106335147, LOC106334064, LOC106294196, LOC106299172, LOC106309594, LOC106337920, LOC106314994, LOC106318029, LOC106344537, LOC106317701, LOC106296894, LOC106317895, LOC106335545, LOC106313004, LOC106309370, LOC106298212, LOC106327563, LOC106316065, LOC106310505, LOC106292789, LOC106306603, LOC106304340,
LOC106313515, LOC106328389, LOC106335025, LOC106308133, LOC106323043, LOC106336655, LOC106334203, LOC106329336, LOC106343064, LOC106304909, LOC106322568, LOC106314854, LOC106292197, LOC106343506, LOC106325858, LOC106296237, LOC106303082, LOC106313420, LOC106322472, LOC106344503, LOC106304524, LOC106308679, LOC106334120, LOC106336457, LOC106333119,
LOC106341858, LOC106306015, LOC106294533, LOC106333608, LOC106295374, LOC106304969, LOC106316774, LOC106333261, LOC106312096, LOC106326184, LOC106301241, LOC106312428, LOC106319067, LOC106302270, LOC106315928, LOC106319098, LOC106340784, LOC106313644, LOC106304329, LOC106324805, LOC106302237, LOC106300130, LOC106301351, LOC106307002, LOC106333071,
LOC106313880, LOC106301416, LOC106321053, LOC106316716, LOC106310089, LOC106340985, LOC106313666, LOC106302105, LOC106330117, LOC106343760, LOC106296898, LOC106302146, LOC106324543, LOC106307340, LOC106299418, LOC106299625, LOC106295851, LOC106314346, LOC106326378, LOC106306952, LOC106342740, LOC106295443, LOC106327249, LOC106332893, LOC106343959,
LOC106342959, LOC106330191, LOC106336999, LOC106345052, LOC106334674, LOC106338272, LOC106313491, LOC106292777, LOC106313035, LOC106339336, LOC106297845, LOC106338946, LOC106319934, LOC106295025, LOC106301496, LOC106300217, LOC106292983, LOC106344459, LOC106342314, LOC106330846, LOC106300261, LOC106292831, LOC106309567, LOC106336409, LOC106340778,
LOC106334145, LOC106336565, LOC106331619, LOC106314908, LOC106323298, LOC106301102, LOC106303591, LOC106339186, LOC106334749, LOC106294065, LOC106303031, LOC106311680, LOC106326927, LOC106328012, LOC106317197, LOC106341039, LOC106296163, LOC106316474, LOC106305980, LOC106323206, LOC106324650, LOC106318902, LOC106343964, LOC106303508, LOC106319689,
LOC106295251, LOC106326206, LOC106304846, LOC106292824, LOC106321592, LOC106316476, LOC106320971, LOC106299480, LOC106332954, LOC106309479, LOC106337420, LOC106335514, LOC106295075, LOC106309214, LOC106316459, LOC106305964, LOC106325120, LOC106334373, LOC106339424, LOC106316822, LOC106321161, LOC106331307, LOC106342113, LOC106299627, LOC106336273,
LOC106341944, LOC106329163, LOC106297737, LOC106305801, LOC106293019, LOC106296830, LOC106341760, LOC106307951, LOC106296299, LOC106296985, LOC106300240, LOC106295932, LOC106310631, LOC106298876, LOC106306953, LOC106296028, LOC106307382, LOC106342704, LOC106336632, LOC106293157, LOC106312646, LOC106340195, LOC106342980, LOC106294386, LOC106344848,
LOC106333589, LOC106321678, LOC106324284, LOC106323309, LOC106343360, LOC106315531, LOC106339698, LOC106297016, LOC106298002, LOC106327555, LOC106324769, LOC106324193, LOC106325414, LOC106339832, LOC106312134, LOC106313517, LOC106292344, LOC106317274, LOC106344958, LOC106328290, LOC106300595, LOC106308305, LOC106304692, LOC106338456, LOC106344031,
LOC106307919, LOC106292958, LOC106297938, LOC106320672, LOC106299412, LOC106295705, LOC106318573, LOC106301748, LOC106305892, LOC106344009, LOC106300943, LOC106335216, LOC106339735, LOC106317730, LOC106317238, LOC106297089, LOC106329735, LOC106317198, LOC106310908, LOC106299778, LOC106327259, LOC106334698, LOC106320380, LOC106334941, LOC106301236,
LOC106297246, LOC106341462, LOC106339388, LOC106296534, LOC106336164, LOC106319597, LOC106296984, LOC106334490, LOC106342633, LOC106307670, LOC106319141, LOC106332955, LOC106316495, LOC106318868, LOC106298540, LOC106299506, LOC106316199, LOC106297903, LOC106343401, LOC106316571, LOC106315587, LOC106330274, LOC106342865, LOC106318720, LOC106303814,
LOC106312441, LOC106303320, LOC106326287, LOC106326119, LOC106331834, LOC106330868, LOC106326882, LOC106306449, LOC106341344, LOC106301611, LOC106343526, LOC106303480, LOC106328825, LOC106305257, LOC106302163, LOC106301300, LOC106330943, LOC106298378, LOC106301530, LOC106342605, LOC106334241, LOC106331441, LOC106299127, LOC106332831, LOC106333099,
LOC106335540, LOC106325569, LOC106306257, LOC106319211, LOC106318375, LOC106318567, LOC106299648, LOC106324589, LOC106341060, LOC106298131, LOC106327188, LOC106301008, LOC106311564, LOC106327631, LOC106310881, LOC106330236, LOC106304528, LOC106328926, LOC106331944, LOC106318928, LOC106314593, LOC106313039, LOC106303637, LOC106327537, LOC106309672,
LOC106298527, LOC106311089, LOC106294203, LOC106318049, LOC106319244, LOC106313947, LOC106336507, LOC106293207, LOC106293937, LOC106306989, LOC106295149, LOC106297067, LOC106309531, LOC106331865, LOC106323075, LOC106317739, LOC106333503, LOC106307460, LOC106318950, LOC106341966, LOC106293913, LOC106324160, LOC106296943, LOC106311311, LOC106295528,
LOC106343273, LOC106322524, LOC106324444, LOC106297403, LOC106321344, LOC106317587, LOC106309811, LOC106307695, LOC106327505, LOC106343923, LOC106293187, LOC106315976, LOC106328779, LOC106328597, LOC106307000, LOC106306926, LOC106336563, LOC106336218, LOC106292979, TRNAL-CAG, LOC106325006, LOC106292773, LOC106332834, LOC106318568, LOC106309012,
LOC106331813, LOC106341177, LOC106301940, LOC106341349, LOC106324987, LOC106314715, LOC106294077, LOC106329519, LOC106305297, LOC106300768, LOC106343544, LOC106318056, LOC106334465, LOC106315670, LOC106308623, LOC106298271, LOC106302251, LOC106341547, LOC106343298, LOC106294460, LOC106335521, LOC106314152, LOC106335957, LOC106305590, LOC106338968,
LOC106309717, LOC106312485, LOC106332669, LOC106341328, LOC106323988, LOC106307861, LOC106293544, LOC106343589, LOC106323434, LOC106306281, LOC106307669, LOC106293426, LOC106330758, LOC106300729, LOC106322493, LOC106293558, LOC106302610, LOC106332469, LOC106343504, LOC106344633, LOC106334321, LOC106337393, LOC106328990, LOC106335928, LOC106340271,
LOC106333703, LOC106336351, LOC106304326, LOC106339645, LOC106342815, LOC106315361, LOC106302896, LOC106304414, LOC106307082, LOC106327508, LOC106325844, LOC106341092, LOC106312297, LOC106331697, LOC106296880, LOC106324943, LOC106305626, LOC106300213, LOC106327646, LOC106298626, LOC106338779, LOC106331384, LOC106302941, LOC106324766, LOC106293191,
LOC106317922, LOC106315388, LOC106300443, LOC106328846, LOC106330900, LOC106309668, LOC106302456, LOC106327201, LOC106325603, LOC106326815, LOC106324756, LOC106294971, LOC106325066, LOC106309109, LOC106302224, LOC106303682, LOC106318942, LOC106317028, LOC106306261, LOC106317842, LOC106306563, LOC106307066, LOC106311814, LOC106328198, LOC106320728,
LOC106317408, LOC106333003, LOC106325055, LOC106303270, LOC106343115, LOC106342715, LOC106297555, LOC106299167, LOC106315749, LOC106336393, LOC106296686, LOC106325541, LOC106304258, LOC106337422, LOC106317201, LOC106327051, LOC106333769, LOC106318097, LOC106309962, LOC106322439, LOC106306585, LOC106312662, LOC106334408, LOC106307682, LOC106317621,
LOC106322008, LOC106301231, LOC106308186, LOC106307294, LOC106320461, LOC106325213, LOC106294693, LOC106307400, LOC106314834, LOC106327296, LOC106307298, LOC106321672, LOC106319462, LOC106330542, LOC106327602, LOC106300470, LOC106331625, LOC106326223, LOC106324906, LOC106328624, LOC106331479, LOC106339429, LOC106304722, LOC106337790, LOC106341928,
LOC106330719, LOC106295641, LOC106319949, LOC106299053, LOC106334804, LOC106315508, LOC106299333, LOC106327346, LOC106331065, LOC106294768, LOC106311627, LOC106330885, LOC106309914, LOC106299031, LOC106305826, LOC106319616, LOC106309931, LOC106326637
